Protein biosynthesis > translation initiation > Pre-Initiation Complex (PIC) module > eIF2 Met-tRNA binding factor activity > eIF2-GTP hydrolysis activating factor (eIF5)
Populus trichocarpa, MapMan bin assignment (PLAZA 5.0)

Identifier: 17.4.1.2.2
Parent bin: Protein biosynthesis > translation initiation > Pre-Initiation Complex (PIC) module > eIF2 Met-tRNA binding factor activity

Genes assigned to this bin (3):
- LOC18097660 (eukaryotic translation initiation factor 5)
- LOC18099419 (eukaryotic translation initiation factor 5)
- LOC18097599 (eukaryotic translation initiation factor 5)
